Path2Models BMID000000141736: Carotenoid biosynthesis
Organism: Sclerotinia sclerotiorum (strain ATCC 18683 / 1980 / Ss-1)
5 reactions and 2 genes.
The model assigns no subsystems; reactions are grouped by the KEGG pathway of their KEGG reaction, so a group may be only a fragment of its pathway. Arrows are two-way because the pipeline did not curate directions.

1. farnesyl-diphosphate:farnesyl-diphosphate farnesyltransferase, EC 2.5.1.-, 2.5.1.103, 2.5.1.21, 2.5.1.96
   2 Farnesyl diphosphate ⇌ diphosphate(3-) + presqualene diphosphate  (intracellular)
   Genes: SS1G_02527
   KEGG R00702

2. 15-cis-phytoene:acceptor oxidoreductase, EC 1.3.99.-, 1.3.99.28, 1.3.99.29, 1.3.99.30, 1.3.99.31
   15-cis-phytoene + an oxidized electron acceptor ⇌ all-trans-phytofluene + AH2  (intracellular)
   Genes: SS1G_04340
   KEGG R09692

3. 15-cis-phytoene:acceptor oxidoreductase, EC 1.3.5.5, 1.3.99.-, 1.3.99.28, 1.3.99.29, 1.3.99.30, 1.3.99.31
   all-trans-zeta-carotene + AH2 ⇌ all-trans-phytofluene + an oxidized electron acceptor  (intracellular)
   Genes: SS1G_04340
   KEGG R04787

4. zeta-Carotene, hydrogen-donor:oxygen oxidoreductase, EC 1.3.5.6, 1.3.99.26, 1.3.99.28, 1.3.99.30, 1.3.99.31
   2 H2O + an oxidized electron acceptor + neurosporene ⇌ all-trans-zeta-carotene + AH2 + dioxygen  (intracellular)
   Genes: SS1G_04340
   KEGG R04798

5. Neurosporene, hydrogen-donor:oxygen oxidoreductase, EC 1.3.5.6, 1.3.99.26, 1.3.99.30, 1.3.99.31
   2 H2O + lycopene + an oxidized electron acceptor ⇌ AH2 + dioxygen + neurosporene  (intracellular)
   Genes: SS1G_04340
   KEGG R04800